PTPRM: predicted functional interactions
Reactome functional interaction network. Organism: Homo sapiens.

- PTPRM has a predicted functional interaction (classifier score) with CDH1 (0.91), PKN2 (0.88), PTPRA (0.90), PTPRF (0.94), PTPRJ (0.88), PTPRK (0.97), PTPRS (0.90).